IMP biosynthesis via de novo pathway in Zemynaea arenosa

Class: Purine metabolism. Proteins placed by automatic annotation (unreviewed entries).

Sub-pathway: IMP from 5-formamido-1-(5-phospho-D-ribosyl)imidazole-4-carboxamide
Step 1 of 1: IMP cyclohydrolase (EC 3.5.4.10); phosphoribosylaminoimidazolecarboxamide formyltransferase (EC 2.1.2.3). Genes: purH (E4L96_16755, A0A4Y9S3T7)
  IMP + H2O = 5-formamido-1-(5-phospho-D-ribosyl)imidazole-4-carboxamide [RHEA:18445]
  (6R)-10-formyltetrahydrofolate + 5-amino-1-(5-phospho-beta-D-ribosyl)imidazole-4-carboxamide = 5-formamido-1-(5-phospho-D-ribosyl)imidazole-4-carboxamide + (6S)-5,6,7,8-tetrahydrofolate [RHEA:22192]

Sub-pathway: N(1)-(5-phospho-D-ribosyl)glycinamide from 5-phospho-alpha-D-ribose 1-diphosphate
Step 1 of 2: amidophosphoribosyltransferase (EC 2.4.2.14). Genes: purF (E4L96_14540, A0A4Y9SCL0)
  5-phospho-beta-D-ribosylamine + L-glutamate + diphosphate = 5-phospho-alpha-D-ribose 1-diphosphate + L-glutamine + H2O [RHEA:14905]
Step 2 of 2: phosphoribosylamine--glycine ligase (EC 6.3.4.13). Genes: purD (E4L96_00190, A0A4Y9SUS7)
  5-phospho-beta-D-ribosylamine + glycine + ATP = N(1)-(5-phospho-beta-D-ribosyl)glycinamide + ADP + phosphate + H(+) [RHEA:17453]

Sub-pathway: N(2)-formyl-N(1)-(5-phospho-D-ribosyl)glycinamide from N(1)-(5-phospho-D-ribosyl)glycinamide (10-formyl THF route)
Step 1 of 1: phosphoribosylglycinamide formyltransferase 1 (EC 2.1.2.2). Genes: purN (E4L96_19120, A0A4Y9RY58)
  N(1)-(5-phospho-beta-D-ribosyl)glycinamide + (6R)-10-formyltetrahydrofolate = N(2)-formyl-N(1)-(5-phospho-beta-D-ribosyl)glycinamide + (6S)-5,6,7,8-tetrahydrofolate + H(+) [RHEA:15053]

Sub-pathway: 5-amino-1-(5-phospho-D-ribosyl)imidazole from N(2)-formyl-N(1)-(5-phospho-D-ribosyl)glycinamide
Step 1 of 2: phosphoribosylformylglycinamidine synthase (EC 6.3.5.3). Genes: purL (E4L96_21335, A0A4Y9RV42)
  N(2)-formyl-N(1)-(5-phospho-beta-D-ribosyl)glycinamide + L-glutamine + ATP + H2O = 2-formamido-N(1)-(5-O-phospho-beta-D-ribosyl)acetamidine + L-glutamate + ADP + phosphate + H(+) [RHEA:17129]
Step 2 of 2: phosphoribosylformylglycinamidine cyclo-ligase (EC 6.3.3.1). Genes: purM (E4L96_05385, A0A4Y9SPG9)
  2-formamido-N(1)-(5-O-phospho-beta-D-ribosyl)acetamidine + ATP = 5-amino-1-(5-phospho-beta-D-ribosyl)imidazole + ADP + phosphate + H(+) [RHEA:23032]

Sub-pathway: 5-amino-1-(5-phospho-D-ribosyl)imidazole-4-carboxylate from 5-amino-1-(5-phospho-D-ribosyl)imidazole (N5-CAIR route)
Step 1 of 2: 5-(carboxyamino)imidazole ribonucleotide synthase (EC 6.3.4.18). Genes: purK (E4L96_05190, A0A4Y9SIW7)
  5-amino-1-(5-phospho-beta-D-ribosyl)imidazole + hydrogencarbonate + ATP = 5-carboxyamino-1-(5-phospho-D-ribosyl)imidazole + ADP + phosphate + 2 H(+) [RHEA:19317]
Step 2 of 2: 5-(carboxyamino)imidazole ribonucleotide mutase (EC 5.4.99.18). Genes: purE (E4L96_05195, A0A4Y9SM98)
  5-carboxyamino-1-(5-phospho-D-ribosyl)imidazole + H(+) = 5-amino-1-(5-phospho-D-ribosyl)imidazole-4-carboxylate [RHEA:13193]

Sub-pathway: 5-amino-1-(5-phospho-D-ribosyl)imidazole-4-carboxamide from 5-amino-1-(5-phospho-D-ribosyl)imidazole-4-carboxylate
Step 1 of 2: phosphoribosylaminoimidazolesuccinocarboxamide synthase (EC 6.3.2.6). Genes: purC (E4L96_05200, A0A4Y9SIM4)
  5-amino-1-(5-phospho-D-ribosyl)imidazole-4-carboxylate + L-aspartate + ATP = (2S)-2-[5-amino-1-(5-phospho-beta-D-ribosyl)imidazole-4-carboxamido]succinate + ADP + phosphate + 2 H(+) [RHEA:22628]
Step 2 of 2: adenylosuccinate lyase (EC 4.3.2.2). Genes: purB (E4L96_18470, A0A4Y9S555)
  (2S)-2-[5-amino-1-(5-phospho-beta-D-ribosyl)imidazole-4-carboxamido]succinate = 5-amino-1-(5-phospho-beta-D-ribosyl)imidazole-4-carboxamide + fumarate [RHEA:23920]
  N(6)-(1,2-dicarboxyethyl)-AMP = fumarate + AMP [RHEA:16853]

Sub-pathway: formate from 10-formyl-5,6,7,8-tetrahydrofolate
Step 1 of 1: formyltetrahydrofolate deformylase (EC 3.5.1.10). Genes: purU (E4L96_18965, A0A4Y9S1S3)
  (6R)-10-formyltetrahydrofolate + H2O = (6S)-5,6,7,8-tetrahydrofolate + formate + H(+) [RHEA:19833]
